Pathway: Phosphotransferase system (PTS) - Chlamydia crocodili
KEGG pathway ccrd02060
Organism: Chlamydia crocodili (Prokaryotes > Bacteria > Chlamydiota > Chlamydia)
Projected from a reference pathway through KEGG orthologs, so not all of it need apply to this organism.
Only part of this genome's gene assignments is listed here.
Class: Environmental Information Processing > Membrane transport

Interactions and regulation (reference wiring, genes placed by orthology):
Nitrogen is linked to H9Q19_04220 [ptsN] (relation type not given).

Genes:
H9Q19_04220: PTS sugar transporter subunit IIA [K02806; EC 2.7.1.-]
ptsP (H9Q19_04145): phosphoenolpyruvate--protein phosphotransferase [K08483; EC 2.7.3.9]
